Path2Models BMID000000142134: Carbon fixation pathways in prokaryotes
Organism: Paracoccidioides brasiliensis (strain ATCC MYA-826 / Pb01)
26 reactions and 44 genes.
The model assigns no subsystems; reactions are grouped by the KEGG pathway of their KEGG reaction, so a group may be only a fragment of its pathway. Arrows are two-way because the pipeline did not curate directions.

- ADP + phosphate + succinyl-CoA(5-) ⇌ CoA + succinate(2-) + ATP in the intracellular. Succinate:CoA ligase (ADP-forming) (EC 6.2.1.4, 6.2.1.5), encoded by PAAG_00417 or PAAG_01463 or PAAG_03040. KEGG R00405.
- H(+) + succinate(2-) + FAD ⇌ H(+) + FADH2 + fumarate(2-) in the intracellular. Succinate:(acceptor) oxidoreductase (EC 1.3.5.1, 1.3.99.1), encoded by PAAG_01725 or PAAG_04232 or PAAG_04238 or PAAG_05415 or PAAG_06103. KEGG R00408.
- H2O + fumarate(2-) ⇌ (S)-malate in the intracellular. (S)-malate hydro-lyase (fumarate-forming) (EC 4.2.1.2), encoded by PAAG_00588. KEGG R01082.
- H(+) + NADH(2-) + oxaloacetate ⇌ NAD(+) + (S)-malate in the intracellular. (S)-malate:NAD+ oxidoreductase (EC 1.1.1.299, 1.1.1.37, 1.1.1.38), encoded by PAAG_00053 or PAAG_08449. KEGG R00342.
- H(+) + NADH(2-) + (6R)-5,10-methylenetetrahydrofolate ⇌ 5-methyltetrahydrofolate(2-) + NAD(+) in the intracellular. 5-methyltetrahydrofolate:NAD+ oxidoreductase (EC 1.5.1.20), encoded by PAAG_03665 or PAAG_04294. KEGG R07168.
- H(+) + NADH(2-) + acetoacetyl-CoA(4-) ⇌ (S)-3-hydroxybutanoyl-CoA(4-) + NAD(+) in the intracellular. (S)-3-Hydroxybutanoyl-CoA:NAD+ oxidoreductase (EC 1.1.1.157, 1.1.1.211, 1.1.1.35), encoded by PAAG_06329. KEGG R01975.
- H2O + crotonoyl-CoA(4-) ⇌ (S)-3-hydroxybutanoyl-CoA(4-) in the intracellular. (S)-3-Hydroxybutanoyl-CoA hydro-lyase (EC 4.2.1.-, 4.2.1.116, 4.2.1.17, 4.2.1.55), encoded by PAAG_06309. KEGG R03026.
- H2O + cis-aconitate(3-) ⇌ isocitrate(3-) in the intracellular. isocitrate hydro-lyase (cis-aconitate-forming) (EC 4.2.1.3), encoded by PAAG_05048 or PAAG_07843. KEGG R01900.
- CO(2) + 2-oxoglutarate + NADPH ⇌ NADP(+) + isocitrate(3-) in the intracellular. Isocitrate:NADP+ oxidoreductase (decarboxylating) (EC 1.1.1.42), encoded by PAAG_08351 or PAAG_00856 or PAAG_07729. KEGG R00267.
- H(+) + 3-oxopropanoate + NADPH ⇌ NADP(+) + 3-hydroxypropanoate in the intracellular. 3-hydroxypropionate:NADP+ oxidoreductase (EC 1.1.1.-, 1.1.1.298), encoded by PAAG_02354. KEGG R09289.
- H(+) + malonyl-CoA(5-) + NADPH ⇌ CoA + 3-oxopropanoate + NADP(+) in the intracellular. 3-oxopropanoate:NADP+ oxidoreductase (CoA-malonylating) (EC 1.2.1.-, 1.2.1.18, 1.2.1.75), encoded by PAAG_07036. KEGG R00740.
- (6R)-5,10-methylenetetrahydrofolate + NADP(+) ⇌ (6R)-5,10-methenyltetrahydrofolate + NADPH in the intracellular. 5,10-methylenetetrahydrofolate:NADP+ oxidoreductase (EC 1.5.1.5), encoded by PAAG_08349 or PAAG_04821. KEGG R01220.
- H2O + (6R)-5,10-methenyltetrahydrofolate ⇌ H(+) + 10-formyltetrahydrofolate(2-) in the intracellular. 5,10-Methenyltetrahydrofolate 5-hydrolase (decyclizing) (EC 3.5.4.9, 6.3.4.3), encoded by PAAG_08349. KEGG R01655.
- ATP + formate + (6S)-5,6,7,8-tetrahydrofolate ⇌ 10-formyltetrahydrofolate(2-) + ADP + phosphate in the intracellular. Formate:tetrahydrofolate ligase (ADP-forming) (EC 3.5.4.9, 6.3.4.3), encoded by PAAG_08349 or PAAG_00731 or PAAG_05613. KEGG R00943.
- H2O + cis-aconitate(3-) ⇌ citrate in the intracellular. citrate hydro-lyase (cis-aconitate-forming) (EC 4.2.1.3, 4.2.1.4), encoded by PAAG_05048 or PAAG_07843. KEGG R01325.
- CoA + citrate + ATP ⇌ acetyl-CoA(4-) + oxaloacetate + ADP + phosphate in the intracellular. acetyl-CoA:oxaloacetate C-acetyltransferase [(pro-S)-carboxymethyl-forming, ADP-phosphorylating] (EC 2.3.3.8, 4.1.3.6), encoded by PAAG_05150 or PAAG_05151 or PAAG_04550 or PAAG_08075. KEGG R00352.
- diphosphate(3-) + AMP + acetyl-CoA(4-) ⇌ CoA + acetate + ATP in the intracellular. Acetate:CoA ligase (AMP-forming) (EC 6.2.1.1), encoded by PAAG_02653. KEGG R00235.
- acetyl phosphate(2-) + ADP ⇌ acetate + ATP in the intracellular. ATP:acetate phosphotransferase (EC 2.7.2.1, 2.7.2.15), encoded by PAAG_07180. KEGG R00315.
- CoA + acetoacetyl-CoA(4-) ⇌ 2 acetyl-CoA(4-) in the intracellular. Acetyl-CoA:acetyl-CoA C-acetyltransferase (EC 2.3.1.16, 2.3.1.9), encoded by PAAG_03447 or PAAG_07786. KEGG R00238.
- H(+) + malonyl-CoA(5-) + ADP + phosphate ⇌ acetyl-CoA(4-) + ATP + bicarbonate in the intracellular. Acetyl-CoA:carbon-dioxide ligase (ADP-forming) (EC 6.4.1.2), encoded by PAAG_08731. KEGG R00742.
- pyruvate + ATP + bicarbonate ⇌ H(+) + oxaloacetate + ADP + phosphate in the intracellular. Pyruvate:carbon-dioxide ligase (ADP-forming) (EC 6.4.1.1), encoded by PAAG_00726. KEGG R00344.
- H(+) + oxaloacetate + phosphate ⇌ CO(2) + H2O + phosphoenolpyruvate in the intracellular. phosphate:oxaloacetate carboxy-lyase (adding phosphate;phosphoenolpyruvate-forming) (EC 4.1.1.31), encoded by PAAG_08203. KEGG R00345.
- H(+) + CO(2) + reduced ferredoxin + acetyl-CoA(4-) ⇌ CoA + oxidized ferredoxin + pyruvate in the intracellular. pyruvate:ferredoxin 2-oxidoreductase (CoA-acetylating) (EC 1.2.7.-, 1.2.7.1), encoded by PAAG_00050 or PAAG_01534 or PAAG_03330 or PAAG_08295. KEGG R01196.
- 2 H(+) + CO(2) + 2 reduced ferredoxin + succinyl-CoA(5-) ⇌ CoA + 2 oxidized ferredoxin + 2-oxoglutarate in the intracellular. 2-oxoglutarate:ferredoxin oxidoreductase (decarboxylating) (EC 1.2.7.3), encoded by PAAG_02732 or PAAG_03330 or PAAG_08915. KEGG R01197.
- H2O + pyruvate + ATP ⇌ 2 H(+) + AMP + phosphoenolpyruvate + phosphate in the intracellular. ATP:pyruvate,water phosphotransferase (EC 2.7.9.2), encoded by PAAG_06380. KEGG R00199.
- H2O + acryloyl-CoA(4-) ⇌ 3-hydroxypropanoyl-CoA(4-) in the intracellular. 3-Hydroxypropionyl-CoA hydro-lyase (EC 4.2.1.116, 4.2.1.17), encoded by PAAG_06309. KEGG R03045.

Genes: PAAG_02653, PAAG_00417, PAAG_01463, PAAG_03040, PAAG_05150, PAAG_05151, PAAG_04550, PAAG_08075, PAAG_00588, PAAG_05048, PAAG_07843, PAAG_00053, PAAG_08449, PAAG_00726, PAAG_06309, PAAG_03447, PAAG_07786, PAAG_02354, PAAG_07180, PAAG_08351, PAAG_00856, PAAG_07729, PAAG_08731, PAAG_07036, PAAG_03665, PAAG_04294, PAAG_08349, PAAG_04821, PAAG_00731, PAAG_05613, PAAG_06329, PAAG_00050, PAAG_01534, PAAG_03330, PAAG_08295, PAAG_08203, PAAG_06380, PAAG_02732, PAAG_08915, PAAG_01725, PAAG_04232, PAAG_04238, PAAG_05415, PAAG_06103